Acetoin degradation in Kribbella caucasensis

Class: Ketone degradation. Proteins placed by automatic annotation (unreviewed entries).

Other members. Genes: EV643_119151 (A0A4V3C8X2)
